MapMan bin: RNA biosynthesis > RNA polymerase II-dependent transcription > transcription co-activation > MEDIATOR complex > tail module > component MED15
Species: Cucumis sativus L.
Database: MapMan bin assignment (PLAZA 5.0)
Identifier: 15.3.4.4.3.5
Parent bin: RNA biosynthesis > RNA polymerase II-dependent transcription > transcription co-activation > MEDIATOR complex > tail module

Genes assigned to this bin (2):
- CsaV3_3G040050
- CsaV3_7G006140
